Isomerases: intramolecular oxidoreductases (EC 5.3) in the metabolic network rhea_ASPFU of Aspergillus fumigatus (strain ATCC MYA-4609 / CBS 101355 / FGSC A1100 / Af293) (Neosartorya fumigata)

- isopentenyl-diphosphate Delta-isomerase: dimethylallyl diphosphate <=> isopentenyl diphosphate [generic compartment 1]. Genes: idi1. EC 5.3.3.2
- S-methyl-5-thioribose-1-phosphate isomerase: 5-(methylsulfanyl)-alpha-D-ribose 1-phosphate <=> 5-(methylsulfanyl)-D-ribulose 1-phosphate [generic compartment 1]. Genes: idi2. EC 5.3.1.23
- mannose-6-phosphate isomerase: beta-D-fructose 6-phosphate <=> alpha-D-mannose 6-phosphate [generic compartment 1]. Genes: pmi1. EC 5.3.1.8
- cholestenol Delta-isomerase: episterol <=> fecosterol [generic compartment 1]. Genes: erg2. EC 5.3.3.5
